Lipopolysaccharide biosynthesis in Neolewinella xylanilytica

Class: Bacterial outer membrane biogenesis. Proteins placed by automatic annotation (unreviewed entries).

Member: 3-deoxy-8-phosphooctulonate synthase (EC 2.5.1.55). Genes: CLV84_4129 (A0A2S6I0K1)
  D-arabinose 5-phosphate + phosphoenolpyruvate + H2O = 3-deoxy-alpha-D-manno-2-octulosonate-8-phosphate + phosphate [RHEA:14053]
